Organism: Planktothrix paucivesiculata PCC 9631. Proteins placed by automatic annotation (unreviewed entries).

Member: aconitate hydratase (EC 4.2.1.3); 2-methylisocitrate dehydratase (EC 4.2.1.99). Genes: acnB (PL9631_450080, A0A7Z9BPC5)
  citrate = D-threo-isocitrate [RHEA:10336]
  (2S,3R)-3-hydroxybutane-1,2,3-tricarboxylate = 2-methyl-cis-aconitate + H2O [RHEA:17941]

Pathway: propanoate degradation (organic acid metabolism) in Planktothrix paucivesiculata PCC 9631.
